A KEGG organism pathway
Organism: Fibrella aestuarina (Prokaryotes > Bacteria > Bacteroidota > Fibrella)
Derived from the reference map by orthology, which does not show that the pathway is active here.

Reaction sequence 1:
Step 1: D-Galacturonate <=> D-Tagaturonate (R01983, EC 5.3.1.12). Catalysed by glucuronate isomerase: uxaC (FAES_4823).
Step 2: D-Tagaturonate => D-Altronate. D-Altronate + NAD+ <=> D-Tagaturonate + NADH + H+ (R02555, EC 1.1.1.58). Catalysed by tagaturonate reductase: uxaB1 (FAES_2993), uxaB3 (FAES_3724).
Step 3: D-Altronate => 2-Dehydro-3-deoxy-D-gluconate. D-Altronate <=> 2-Dehydro-3-deoxy-D-gluconate + H2O (R01540, EC 4.2.1.7). Catalysed by altronate hydrolase: FAES_4391.
Step 4: 2-Dehydro-3-deoxy-D-gluconate <=> 2-Dehydro-3-deoxy-6-phospho-D-gluconate. ATP + 2-Dehydro-3-deoxy-D-gluconate <=> ADP + 2-Dehydro-3-deoxy-6-phospho-D-gluconate (R01541, EC 2.7.1.45). Catalysed by 2-dehydro-3-deoxygluconokinase: FAES_2995.
Step 5: 2-Dehydro-3-deoxy-6-phospho-D-gluconate <=> Pyruvate + D-Glyceraldehyde 3-phosphate. 2-Dehydro-3-deoxy-6-phospho-D-gluconate <=> D-Glyceraldehyde 3-phosphate + Pyruvate (R05605, EC 4.1.2.14). Catalysed by 2-dehydro-3-deoxyphosphogluconate aldolase / (4S)-4-hydroxy-2-oxoglutarate aldolase: eda (FAES_2994).

Further reactions:
UDP-glucose <=> UDP-glucuronate. UDP-glucose + H2O + 2 NAD+ <=> UDP-glucuronate + 2 NADH + 2 H+ (R00286, EC 1.1.1.22). Catalysed by UDPglucose 6-dehydrogenase: FAES_1782.
Xylitol <=> D-Xylulose. Xylitol + NAD+ <=> D-Xylulose + NADH + H+ (R01896, EC 1.1.1.14). Catalysed by L-iditol 2-dehydrogenase: FAES_5073.
D-Xylulose <=> D-Xylulose 5-phosphate. ATP + D-Xylulose <=> ADP + D-Xylulose 5-phosphate (R01639, EC 2.7.1.17). Catalysed by xylulokinase: FAES_4646.
D-Glucose 1-phosphate => UDP-glucose. UTP + D-Glucose 1-phosphate <=> Diphosphate + UDP-glucose (R00289, EC 2.7.7.9). Catalysed by UTP--glucose-1-phosphate uridylyltransferase: FAES_1443, FAES_4698.
D-Glucuronate <=> D-Fructuronate (R01482, EC 5.3.1.12). Catalysed by glucuronate isomerase: uxaC.
D-Mannonate <=> 2-Dehydro-3-deoxy-D-gluconate. D-Mannonate <=> 2-Dehydro-3-deoxy-D-gluconate + H2O (R05606, EC 4.2.1.8). Catalysed by mannonate dehydratase: FAES_4316, FAES_4822.
L-Xylulose <=> L-Lyxose (R01906, EC 5.3.1.-). Catalysed by L-rhamnose isomerase / sugar isomerase: FAES_3490.
2-Dehydro-3-deoxy-D-xylonate => 2,5-Dioxopentanoate. 2-Dehydro-3-deoxy-D-xylonate <=> 2,5-Dioxopentanoate + H2O (R09186, EC 4.2.1.141). Catalysed by 2-dehydro-3-deoxy-D-arabinonate dehydratase: FAES_1942.
2,5-Dioxopentanoate => 2-Oxoglutarate. 2,5-Dioxopentanoate + NADP+ + H2O <=> 2-Oxoglutarate + NADPH + H+ (R00264, EC 1.2.1.26). Catalysed by 2,5-dioxopentanoate dehydrogenase: aldH (FAES_4421).
D-Xylose <=> D-Xylulose (R01432, EC 5.3.1.5). Catalysed by xylose isomerase: FAES_0682.
Xylitol => D-Xylose. Xylitol + Oxygen <=> D-Xylose + Hydrogen peroxide (R07152, EC 1.1.3.41). Catalysed by alditol oxidase: FAES_2542.
Links 2-Dehydro-3-deoxy-L-galactonate and (4S)-4,6-Dihydroxy-2,5-dioxohexanoate. 2-Dehydro-3-deoxy-L-galactonate + NAD+ <=> (4S)-4,6-Dihydroxy-2,5-dioxohexanoate + NADH + H+ (R11035, EC 1.1.1.389). Catalysed by 2-dehydro-3-deoxy-L-galactonate 5-dehydrogenase: FAES_2420.
5-Dehydro-4-deoxy-D-glucuronate <=> (4S)-4,6-Dihydroxy-2,5-dioxohexanoate (R04383, EC 5.3.1.17). Catalysed by 4-deoxy-L-threo-5-hexosulose-uronate ketol-isomerase: FAES_3726.
4-Deoxy-L-threo-hex-4-enopyranuronate <=> 5-Dehydro-4-deoxy-D-glucuronate (R13196, EC 4.2.99.25). Catalysed by unsaturated pyranuronate lyase: FAES_5126.
2-Dehydro-3-deoxy-D-gluconate <=> (4S)-4,6-Dihydroxy-2,5-dioxohexanoate. 2-Dehydro-3-deoxy-D-gluconate + NAD+ <=> (4S)-4,6-Dihydroxy-2,5-dioxohexanoate + NADH + H+ (R01542, EC 1.1.1.127). Catalysed by 2-dehydro-3-deoxy-D-gluconate 5-dehydrogenase: KduD1 (FAES_2410), KduD3 (FAES_3727).
D-Ribulose 5-phosphate <=> D-Xylulose 5-phosphate (R01529, EC 5.1.3.1). Catalysed by ribulose-phosphate 3-epimerase: rpe (FAES_3179).
D-Ribulose <=> D-Ribulose 5-phosphate. ATP + D-Ribulose <=> ADP + D-Ribulose 5-phosphate (R01526, EC 2.7.1.16). Catalysed by L-ribulokinase: araB (FAES_2719).
L-Arabinose <=> L-Ribulose (R01761, EC 5.3.1.4). Catalysed by L-arabinose isomerase: FAES_2721.
L-Ribulose <=> L-Ribulose 5-phosphate. ATP + L-Ribulose <=> ADP + L-Ribulose 5-phosphate (R02439, EC 2.7.1.16). Catalysed by L-ribulokinase: araB.
L-Ribulose 5-phosphate <=> D-Xylulose 5-phosphate (R05850, EC 5.1.3.4). Catalysed by L-ribulose-5-phosphate 4-epimerase: araD (FAES_2720).

Name of this pathway: Pentose and glucuronate interconversions - Fibrella aestuarina
KEGG pathway fae00040
Class: Metabolism > Carbohydrate metabolism

Modules complete in this genome:
Galacturonate degradation, bacteria, galacturonate => pyruvate + glyceraldehyde-3P (M00631)
